EMBL GEMs Kosmotoga arenicorallina S304: Threonine and Lysine Metabolism
Organism: Kosmotoga arenicorallina S304
11 reactions and 6 genes.
The model file names no subsystems; reactions are grouped by the subsystem or pathway that their identifiers have in BiGG, VMH, KEGG or MetaCyc, so a group may be only a fragment of its pathway.

reaction | equation | compartment | EC | gene rule | PMID
Aspartate kinase | L-Aspartate + ATP <=> 4-Phospho-L-aspartate + ADP | cytosol | 2.7.2.4 | - | -
Aspartate-semialdehyde dehydrogenase | L-Aspartate 4-semialdehyde + NADP+ + Phosphate <=> 4-Phospho-L-aspartate + H+ + NADPH | cytosol | 1.2.1.11 | - | -
L-allo-threonine dehydrogenase | L-Allo-threonine + NADP+ <=> L-2-Amino-3-oxobutanoate + H+ + NADPH | cytosol | 1.1.1.381 | - | -
Homoserine dehydrogenase (NADPH) | L-Homoserine + NADP+ <=> L-Aspartate 4-semialdehyde + H+ + NADPH | cytosol | 1.1.1.3 | - | -
Dihydrodipicolinate synthase | L-Aspartate 4-semialdehyde + Pyruvate => 2,3-Dihydrodipicolinate + H+ + 2 H2O | cytosol | - | WP_068345773.1 | -
Homoserine kinase | ATP + L-Homoserine => ADP + H+ + O-Phospho-L-homoserine | cytosol | 2.7.1.39 | WP_068347618.1 | -
Threonine synthase | H2O + O-Phospho-L-homoserine => Phosphate + L-Threonine | cytosol | 4.2.3.1 | WP_068345515.1 or WP_068348521.1 | -
Succinyl-diaminopimelate desuccinylase | H2O + N-Succinyl-LL-2,6-diaminoheptanedioate => LL-2,6-Diaminoheptanedioate + Succinate | cytosol | 3.5.1.18 | WP_068347458.1 or WP_068348659.1 | -
Diaminopimelate epimerase | LL-2,6-Diaminoheptanedioate <=> Meso-2,6-Diaminoheptanedioate | cytosol | 5.1.1.7 | - | -
Succinyldiaminopimelate transaminase | 2-Oxoglutarate + N-Succinyl-LL-2,6-diaminoheptanedioate <=> L-Glutamate + N-Succinyl-2-L-amino-6-oxoheptanedioate | cytosol | 2.6.1.17 | - | -
Tetrahydrodipicolinate succinylase | H2O + Succinyl-CoA + 2,3,4,5-Tetrahydrodipicolinate => CoA + N-Succinyl-2-L-amino-6-oxoheptanedioate | cytosol | 2.3.1.117 | - | -